iYali4 (Yarrowia_lipolytica_W29-GEM): Pentose phosphate pathway
Organism: Yarrowia lipolytica CLIB122
3 reactions and 2 genes.

reaction | equation | compartment | EC | gene rule | PMID
deoxyribokinase | 2-deoxy-D-ribose + ATP → 2-deoxy-D-ribose 5-phosphate + ADP + H+ | cytoplasm | - | YALI0B14927g | -
ribokinase | ATP + D-ribose → ADP + H+ + ribose-5-phosphate | cytoplasm | - | YALI0B14927g | -
ATP:D-Gluconate 6-phosphotransferase | D-gluconate + ATP → 6-phospho-D-gluconate + ADP + H+ | cytoplasm | - | YALI0F07821g | -